Target: D3ZS82
Organism: Rattus norvegicus (translated from human by orthology)
Evidence: text mining, prediction, high-throughput screens or automatic expansion of pathway diagrams; not curated as such by hand
Identifier: D3ZS82

Text-mined or predicted regulation:
Transcription factors without a cited paper, each regulates transcription of D3ZS82: A0A8I5ZMQ8, Fos, Gata2 [PAZAR, DoRothEA confidence D]; Ets1 [RegNetwork, TRED, DoRothEA confidence D]